EMBL GEMs Sciscionella marina DSM 45152: Histidine metabolism
Organism: Sciscionella marina DSM 45152
16 reactions and 22 genes.
The model file names no subsystems; reactions are grouped by the subsystem or pathway that their identifiers have in BiGG, VMH, KEGG or MetaCyc, so a group may be only a fragment of its pathway.

1. Allantoate amidinohydrolase  reversible, EC 3.5.3.4
   Allantoate + H2O <=> (-)-Ureidoglycolate + Urea  (cytosol)
   Genes: WP_020498741.1 or WP_040587168.1

2. Phosphoribosylpyrophosphate synthetase, EC 2.7.6.1
   ATP + Alpha-D-Ribose 5-phosphate <=> AMP + H+ + 5-Phospho-alpha-D-ribose 1-diphosphate  (cytosol)
   Genes: WP_020496128.1

3. ATP phosphoribosyltransferase, EC 2.4.2.17
   ATP + 5-Phospho-alpha-D-ribose 1-diphosphate => Diphosphate + 1-(5-Phosphoribosyl)-ATP  (cytosol)
   Genes: WP_020497784.1

4. Phosphoribosyl-ATP pyrophosphatase, EC 3.6.1.31
   H2O + 1-(5-Phosphoribosyl)-ATP => H+ + Diphosphate + 1-(5-Phosphoribosyl)-AMP  (cytosol)
   Genes: WP_020497783.1

5. Phosphoribosyl-AMP cyclohydrolase, EC 3.5.4.19
   H2O + 1-(5-Phosphoribosyl)-AMP => 1-(5-Phosphoribosyl)-5-[(5-phosphoribosylamino)methylideneamino]imidazole-4-carboxamide  (cytosol)
   Genes: WP_020498281.1

6. 1-(5-phosphoribosyl)-5-[(5-phosphoribosylamino)methylideneamino)imidazole-4-carboxamide isomerase, EC 5.3.1.16
   1-(5-Phosphoribosyl)-5-[(5-phosphoribosylamino)methylideneamino]imidazole-4-carboxamide <=> 5-[(5-phospho-1-deoxyribulos-1-ylamino)methylideneamino]-1-(5-phosphoribosyl)imidazole-4-carboxamide  (cytosol)
   Genes: WP_020498284.1

7. Imidazole-glycerol-3-phosphate synthase, EC 4.1.3.-
   L-Glutamine + 5-[(5-phospho-1-deoxyribulos-1-ylamino)methylideneamino]-1-(5-phosphoribosyl)imidazole-4-carboxamide => 5-Amino-1-(5-Phospho-D-ribosyl)imidazole-4-carboxamide + D-erythro-1-(Imidazol-4-yl)glycerol 3-phosphate + L-Glutamate + H+  (cytosol)
   Genes: WP_020498283.1

8. Imidazoleglycerol-phosphate dehydratase, EC 4.2.1.19
   D-erythro-1-(Imidazol-4-yl)glycerol 3-phosphate => H2O + 3-(Imidazol-4-yl)-2-oxopropyl phosphate  (cytosol)
   Genes: WP_020498294.1

9. Histidinol-phosphate transaminase, EC 2.6.1.9
   L-Glutamate + 3-(Imidazol-4-yl)-2-oxopropyl phosphate => 2-Oxoglutarate + L-Histidinol phosphate  (cytosol)
   Genes: WP_020496445.1 or WP_020498295.1 or WP_020499783.1

10. Histidinol-phosphatase, EC 3.1.3.15
   H2O + L-Histidinol phosphate => L-Histidinol + Phosphate  (cytosol)
   Genes: WP_020498476.1

11. Histidinol dehydrogenase, EC 1.1.1.23
   H2O + L-Histidinol + 2 Nicotinamide adenine dinucleotide => 3 H+ + L-Histidine + 2 Nicotinamide adenine dinucleotide - reduced  (cytosol)
   Genes: WP_020498296.1

12. Histidase r, EC 4.3.1.3
   L-Histidine => Ammonium + Urocanate  (cytosol)
   Genes: WP_020496334.1 or WP_020501521.1 or WP_083934186.1

13. Urocanase, EC 4.2.1.49
   H2O + Urocanate => 4-Imidazolone-5-propanoate  (cytosol)
   Genes: WP_020496333.1 or WP_020497469.1

14. Imidazolonepropionase, EC 3.5.2.7
   H2O + 4-Imidazolone-5-propanoate => H+ + N-Formimidoyl-L-glutamate  (cytosol)
   Genes: WP_020495549.1 or WP_020496330.1

15. FORGLUIH, EC 3.5.3.13
   2 H+ + H2O + N-Formimidoyl-L-glutamate => Ammonia + N-Formyl-L-glutamate  (cytosol)
   Genes: WP_020496331.1

16. N-Formyl-L-glutamate amidohydrolase, EC 3.5.1.68
   H2O + N-Formyl-L-glutamate => Formate + L-Glutamate + 2 H+  (cytosol)

Genes: WP_020498741.1, WP_040587168.1, WP_020497784.1, WP_020496331.1, WP_020496334.1, WP_020501521.1, WP_083934186.1, WP_020498296.1, WP_020498476.1, WP_020496445.1, WP_020498295.1, WP_020499783.1, WP_020498283.1, WP_020498294.1, WP_020495549.1, WP_020496330.1, WP_020498281.1, WP_020497783.1, WP_020498284.1, WP_020496128.1, WP_020496333.1, WP_020497469.1